Pantoea allii O64c
==================

Carbohydrate-active enzymes of this genome, by CAZy family (locus or protein name [GenBank protein]).
Taxonomy ID: 574096
Lineage: cellular organisms; Bacteria; Pseudomonadati; Pseudomonadota; Gammaproteobacteria; Enterobacterales; Erwiniaceae; Pantoea
Glycoside Hydrolases (GH) in 56 proteins; GlycosylTransferases (GT) in 54 proteins; Polysaccharide Lyases (PL) in 1 proteins; Carbohydrate Esterases (CE) in 3 proteins; Carbohydrate-Binding Modules (CBM) in 9 proteins

GH1 (7): QO152_13310 [XMB29629.1]; QO152_05465 (AscB) [XMB32049.1]; QO152_16660 [XMB30237.1]; QO152_21325 [XMB33335.1]; QO152_13970 [XMB29752.1]; QO152_00135 [XMB31077.1]; QO152_04490 [XMB31876.1]
GH2 (1): QO152_19845 [XMB30823.1]
GH3 (3): QO152_13685 (NagZ) [XMB29698.1]; QO152_10880 [XMB29180.1]; QO152_14995 (BglX) [XMB29937.1]
GH4 (2): QO152_09730 [XMB32840.1]; QO152_04250 [XMB33034.1]
GH8 (1): QO152_20940 [XMB31011.1]
GH10 (1): QO152_19635 [XMB30781.1]
GH13 (3): QO152_09125 (AmyA) [XMB32730.1]; QO152_01790 [XMB31381.1]; QO152_11980 (TreY) [XMB29386.1]
GH15 (2): QO152_21865 [XMB33214.1]; QO152_15030 [XMB29944.1]
GH23 (4): QO152_04230 (MltC) [XMB31829.1]; QO152_18090 (SltY) [XMB30504.1]; QO152_05915 (MltF) [XMB32134.1]; QO152_13435 (EmtA) [XMB29653.1]
GH23+CBM50+CBM50 (1): QO152_17180 (MltD) [XMB30333.1]
GH24 (2): QO152_03260 [XMB31654.1]; QO152_16835 [XMB30270.1]
GH28 (2): QO152_19885 [XMB33170.1]; QO152_15790 [XMB30077.1]
GH31 (2): QO152_03875 [XMB31767.1]; QO152_02800 [XMB31570.1]
GH32 (3): QO152_11575 [XMB29311.1]; QO152_19825 [XMB30819.1]; QO152_11585 [XMB29313.1]
GH33 (1): QO152_21500 [XMB33367.1]
GH37 (2): QO152_04140 [XMB33033.1]; QO152_13395 (TreA) [XMB29645.1]
GH38 (1): QO152_08815 (MngB) [XMB32672.1]
GH43 (1): QO152_17640 [XMB33148.1]
GH51 (1): QO152_07390 [XMB32402.1]
GH73 (1): QO152_13805 (FlgJ) [XMB29722.1]
GH77 (2): QO152_01765 (MalQ) [XMB31376.1]; QO152_11120 (MalQ) [XMB29227.1]
GH78 (1): QO152_12865 [XMB29547.1]
GH102 (1): QO152_04685 (MltA) [XMB31911.1]
GH103 (1): QO152_04985 (MltB) [XMB31967.1]
GH127 (1): QO152_06270 [XMB32202.1]
GH186 (3): QO152_13955 [XMB33114.1]; QO152_02905 [XMB31589.1]; QO152_07250 [XMB32375.1]
GHnc (2): QO152_22685 [XMB33545.1]; QO152_22695 [XMB33547.1]
GT1 (2): QO152_17570 [XMB30404.1]; QO152_22235 [XMB33281.1]
GT2 (14): QO152_07950 [XMB32511.1]; QO152_19600 [XMB30774.1]; QO152_00670 [XMB31173.1]; QO152_21635 (ArnC) [XMB33390.1]; QO152_13950 (MdoH) [XMB29749.1]; QO152_18565 [XMB30590.1]; QO152_14320 [XMB29812.1]; QO152_07705 [XMB32462.1]; QO152_19610 [XMB30776.1]; QO152_07945 [XMB32510.1]; QO152_00690 [XMB31177.1]; QO152_07855 [XMB32492.1]; QO152_20960 (BcsA) [XMB31015.1]; QO152_07850 [XMB32491.1]
GT2+GT2 (1): QO152_09165 [XMB32738.1]
GT4 (5): QO152_00680 [XMB31175.1]; QO152_07860 [XMB32493.1]; QO152_07965 [XMB32514.1]; QO152_07875 [XMB32496.1]; QO152_00705 [XMB33009.1]
GT5 (1): QO152_01725 (GlgA) [XMB31368.1]
GT8 (1): QO152_08160 [XMB32549.1]
GT9 (7): QO152_13550 [XMB29674.1]; QO152_00695 [XMB31178.1]; QO152_00730 (RfaC) [XMB31184.1]; QO152_00685 (RfaQ) [XMB31176.1]; QO152_00740 [XMB31186.1]; QO152_00725 (RfaF) [XMB31183.1]; QO152_00735 [XMB31185.1]
GT19 (1): QO152_17305 (LpxB) [XMB30353.1]
GT20 (2): QO152_09385 (OtsA) [XMB32776.1]; QO152_12660 [XMB29509.1]
GT26 (1): QO152_20825 (WecG) [XMB30989.1]
GT28 (1): QO152_17740 (MurG) [XMB30435.1]
GT30 (1): QO152_00675 (WaaA) [XMB31174.1]
GT35 (3): QO152_01760 (MalP) [XMB31375.1]; QO152_01730 (GlgP) [XMB31369.1]; QO152_11115 (MalP) [XMB29226.1]
GT51 (4): QO152_06020 (PbpC) [XMB32155.1]; QO152_17460 (MrcB) [XMB30384.1]; QO152_01850 (MrcA) [XMB31393.1]; QO152_19430 (MtgA) [XMB30744.1]
GT56 (1): QO152_20835 [XMB30991.1]
GT81 (1): QO152_08980 [XMB32702.1]
GT83 (1): QO152_21650 (ArnT) [XMB33393.1]
GT119 (2): QO152_15670 (MrdB) [XMB33129.1]; QO152_17745 (FtsW) [XMB30436.1]
GT120 (1): QO152_20830 (WzyE) [XMB30990.1]
GT121 (1): QO152_07970 [XMB32515.1]
GT122 (1): QO152_07845 [XMB32490.1]
GTnc (2): QO152_10850 [XMB29176.1]; QO152_07930 [XMB32507.1]
PL38 (1): QO152_17395 [XMB30371.1]
CE4 (1): QO152_17095 (PuuE) [XMB30318.1]
CE9 (1): QO152_15520 (NagA) [XMB30035.1]
CE11 (1): QO152_17710 (LpxC) [XMB30429.1]
CBM48+GH13 (4): QO152_11975 (TreZ) [XMB29385.1]; QO152_01710 (GlgB) [XMB31365.1]; QO152_11985 (GlgX) [XMB29387.1]; QO152_01715 (GlgX) [XMB31366.1]
CBM50 (2): QO152_04960 (NlpD) [XMB31963.1]; QO152_09570 (MepM) [XMB32810.1]
CBM50+CBM50 (1): QO152_02575 (AmiB) [XMB31527.1]
CBMnc (1): QO152_20135 (fragment) [XMB30878.1]